# IgSF CAM signaling - Aspergillus flavus
KEGG pathway afv04517
Organism: Aspergillus flavus (Eukaryotes > Fungi > Ascomycetes > Eurotiomycetes)
Derived from the reference map by orthology, which does not show that the pathway is active here.

Interactions and regulation (reference wiring, genes placed by orthology)
Key: -> activation, -| inhibition, => induced expression, =| repressed expression, --- binding, -+- dissociation, ..> indirect effect, -/- lost interaction, ... state change.
AFLA_001423 [PAK1] -> AFLA_012827 [CDC42]; AFLA_010531 [RAC1]
AFLA_000911 [ARF6] -> AFLA_010531 [RAC1]
AFLA_009356 [WASL] -> AFLA_001068 [ARPC5] group (AFLA_001068 [ARPC5], AFLA_009340 [ARPC4], AFLA_000337 [ARPC3], AFLA_001672 [ARPC1A_B], AFLA_005619 [ACTR3], AFLA_002268 [ACTR2], AFLA_003642 [ARPC2]) (indirect effect)
AFLA_009533 [PRKCA] -> AFLA_002316 [P38]/AFLA_005162 [P38]/AFLA_010193 [P38]; AFLA_001290 [ERK] (indirect effect)

Genes
AFLA_002135: hypothetical protein [K07374]
AFLA_003659: hypothetical protein [K07374]
AFLA_008802: hypothetical protein [K07375]
AFLA_011078: hypothetical protein [K07375]
AFLA_012240: hypothetical protein [K07375]
AFLA_000820: hypothetical protein [K10418]
AFLA_001623: hypothetical protein [K04513]
AFLA_001423: hypothetical protein [K04409; EC 2.7.11.1]
AFLA_012827: hypothetical protein [K04393]
AFLA_010531: hypothetical protein [K04392]
AFLA_004512: hypothetical protein [K03083; EC 2.7.11.26]
AFLA_009356: hypothetical protein [K23612]
AFLA_010228: hypothetical protein [K10352]
AFLA_000911: hypothetical protein [K07941]
AFLA_002268: hypothetical protein [K17260]
AFLA_005619: hypothetical protein [K18584]
AFLA_001672: hypothetical protein [K05757]
AFLA_003642: hypothetical protein [K05758]
AFLA_000337: hypothetical protein [K05756]
AFLA_009340: hypothetical protein [K05755]
AFLA_001068: hypothetical protein [K05754]
AFLA_009533: hypothetical protein [K02677; EC 2.7.11.13]
AFLA_002316: hypothetical protein [K04441; EC 2.7.11.24]
AFLA_005162: hypothetical protein [K04441; EC 2.7.11.24]
AFLA_010193: hypothetical protein [K04441; EC 2.7.11.24]
AFLA_001290: hypothetical protein [K04371; EC 2.7.11.24]
AFLA_002573: hypothetical protein [K06276; EC 2.7.11.1]
